Isopentenyl diphosphate biosynthesis via mevalonate pathway in Fluviispira sanaruensis

Class: Isoprenoid biosynthesis. Proteins placed by automatic annotation (unreviewed entries).

Other members. Genes: JCM31447_07990 (A0A4P2VIS9)
